Organism: Sporofaciens musculi. Proteins placed by automatic annotation (unreviewed entries).

Other members. Genes: efp (GN277_16740, A0A7X3MID3)

Pathway: polypeptide chain elongation (protein biosynthesis) in Sporofaciens musculi.
